Polypeptide chain elongation in Idiomarina aquatica

Class: Protein biosynthesis. Proteins placed by automatic annotation (unreviewed entries).

Other members. Genes: efp (DEU29_1255, A0A4R6NYC3)
